Organism: Fomitopsis schrenkii. Proteins placed by automatic annotation (unreviewed entries).

Sub-pathway: (R)-mevalonate from acetyl-CoA
Step 3 of 3: hydroxymethylglutaryl-CoA reductase (NADPH) (EC 1.1.1.34). Genes: FOMPIDRAFT_1025199 (S8E0G6)
  (R)-mevalonate + 2 NADP(+) + CoA = (3S)-3-hydroxy-3-methylglutaryl-CoA + 2 NADPH + 2 H(+) [RHEA:15989]

Pathway: (R)-mevalonate biosynthesis (metabolic intermediate biosynthesis) in Fomitopsis schrenkii.
